Methylglyoxal Metabolism in Streptococcus macacae NCTC 11558
Subsystem of EMBL GEMs Streptococcus macacae NCTC 11558, a genome-scale metabolic model of Streptococcus macacae NCTC 11558. It holds 4 reactions and 4 genes.
The model file names no subsystems; reactions are grouped by the subsystem or pathway that their identifiers have in BiGG, VMH, KEGG or MetaCyc, so a group may be only a fragment of its pathway.

reaction | equation | compartment | EC | gene rule | PMID
Methylglyoxal synthase | Dihydroxyacetone phosphate → Methylglyoxal + Phosphate | cytosol | 4.2.3.3 | WP_003079729.1 (can also be spontaneous) | -
Aldose reductase (methylglyoxal) | H+ + Methylglyoxal + NADPH → Acetol + NADP+ | cytosol | 1.1.1.- | WP_003079655.1 | -
Lactoylglutathione lyase | Reduced glutathione + Methylglyoxal → (R)-S-Lactoylglutathione | cytosol | 4.4.1.5 | WP_003081556.1 | -
Hydroxyacylglutathione hydrolase | H2O + (R)-S-Lactoylglutathione → Reduced glutathione + H+ + D-Lactate | cytosol | 3.1.2.6 | WP_003081894.1 | -

Genes: WP_003079655.1, WP_003081894.1, WP_003081556.1, WP_003079729.1